EMBL GEMs Nocardia tenerifensis NBRC 101015: Cofactor and Prosthetic Group Biosynthesis
Organism: Nocardia tenerifensis NBRC 101015
126 reactions and 139 genes.
The model file names no subsystems; reactions are grouped by the subsystem or pathway that their identifiers have in BiGG, VMH, KEGG or MetaCyc, so a group may be only a fragment of its pathway.

1. 4-amino-4-deoxychorismate synthase, EC 2.6.1.85
   Chorismate + L-Glutamine → 4-amino-4-deoxychorismate + L-Glutamate  (cytosol)

2. 4-aminobenzoate synthase, EC 4.1.3.38
   4-amino-4-deoxychorismate → 4-Aminobenzoate + H+ + Pyruvate  (cytosol)
   Genes: WP_040730781.1 or WP_083894555.1

3. Dihydropteroate synthase, EC 2.5.1.15
   4-Aminobenzoate + 6-hydroxymethyl-dihydropterin pyrophosphate → Dihydropteroate + Diphosphate  (cytosol)
   Genes: WP_040738559.1 or WP_051186212.1

4. Dihydrofolate synthase, EC 6.3.2.17
   ATP + Dihydropteroate + L-Glutamate → ADP + 7,8-Dihydrofolate + H+ + Phosphate  (cytosol)
   Genes: WP_051186422.1

5. Dihydrofolate reductase, EC 1.5.1.3
   7,8-Dihydrofolate + H+ + NADPH ⇌ NADP+ + 5,6,7,8-Tetrahydrofolate  (cytosol)
   Genes: WP_040739161.1

6. 1-deoxy-D-xylulose 5-phosphate synthase, EC 2.2.1.7
   Glyceraldehyde 3-phosphate + H+ + Pyruvate → CO2 + 1-deoxy-D-xylulose 5-phosphate  (cytosol)
   Genes: WP_083894305.1

7. 1-deoxy-D-xylulose reductoisomerase, EC 1.1.1.267
   1-deoxy-D-xylulose 5-phosphate + H+ + NADPH → 2-C-methyl-D-erythritol 4-phosphate + NADP+  (cytosol)
   Genes: WP_040737304.1

8. 2-C-methyl-D-erythritol 4-phosphate cytidylyltransferase, EC 2.7.7.60
   2-C-methyl-D-erythritol 4-phosphate + CTP + H+ → 4-(cytidine 5'-diphospho)-2-C-methyl-D-erythritol + Diphosphate  (cytosol)
   Genes: WP_051186220.1

9. 4-(cytidine 5'-diphospho)-2-C-methyl-D-erythritol kinase, EC 2.7.1.148
   4-(cytidine 5'-diphospho)-2-C-methyl-D-erythritol + ATP → 2-phospho-4-(cytidine 5'-diphospho)-2-C-methyl-D-erythritol + ADP + H+  (cytosol)
   Genes: WP_040738918.1

10. 2-C-methyl-D-erythritol 2,4-cyclodiphosphate synthase, EC 4.6.1.12
   2-phospho-4-(cytidine 5'-diphospho)-2-C-methyl-D-erythritol → 2-C-methyl-D-erythritol 2,4-cyclodiphosphate + CMP  (cytosol)
   Genes: WP_040730325.1

11. 2C-methyl-D-erythritol 2,4 cyclodiphosphate dehydratase
   2-C-methyl-D-erythritol 2,4-cyclodiphosphate + NADH → 1-hydroxy-2-methyl-2-(E)-butenyl 4-diphosphate + H2O + NAD+  (cytosol)
   Genes: WP_040737300.1

12. 1-hydroxy-2-methyl-2-(E)-butenyl 4-diphosphate reductase (dmpp), EC 1.17.1.2
   H+ + 1-hydroxy-2-methyl-2-(E)-butenyl 4-diphosphate + NADH → Dimethylallyl diphosphate + H2O + NAD+  (cytosol)
   Genes: WP_040733690.1 or WP_040738650.1

13. Dimethylallyltranstransferase, EC 2.5.1.1
   Dimethylallyl diphosphate + Isopentenyl diphosphate → Geranyl diphosphate + Diphosphate  (cytosol)
   Genes: WP_040740529.1 or WP_051187853.1 or WP_083894429.1

14. Geranyltranstransferase, EC 2.5.1.10
   Geranyl diphosphate + Isopentenyl diphosphate → Farnesyl diphosphate + Diphosphate  (cytosol)
   Genes: WP_040738683.1 or WP_040740529.1 or WP_040741392.1 or WP_083894429.1

15. Heme O synthase, EC 2.5.1.-
   Farnesyl diphosphate + H2O + Protoheme → Heme O + Diphosphate  (cytosol)

16. Octaprenyl pyrophosphate synthase, EC 2.5.1.90
   Farnesyl diphosphate + 5 Isopentenyl diphosphate → All-trans-Octaprenyl diphosphate + 5 Diphosphate  (cytosol)
   Genes: WP_040739355.1 or WP_083894429.1

17. 1,4-dihydroxy-2-naphthoate octaprenyltransferase
   1,4-Dihydroxy-2-naphthoate + All-trans-Octaprenyl diphosphate → 2-Demethylmenaquinone 8 + CO2 + H+ + Diphosphate  (cytosol)
   Genes: WP_040739390.1

18. S-adenosylmethione:2-demethylmenaquinone methyltransferase
   2-Demethylmenaquinone 8 + S-Adenosyl-L-methionine → S-Adenosyl-L-homocysteine + H+ + Menaquinone 8  (cytosol)
   Genes: WP_040729253.1 or WP_040729681.1 or WP_040742155.1

19. Isopentenyl-diphosphate D-isomerase, EC 5.3.3.2
   Isopentenyl diphosphate ⇌ Dimethylallyl diphosphate  (cytosol)
   Genes: WP_040734048.1 or WP_040734317.1 or WP_040740920.1 or WP_040742867.1

20. 1-hydroxy-2-methyl-2-(E)-butenyl 4-diphosphate reductase (ipdp), EC 1.17.1.2
   H+ + 1-hydroxy-2-methyl-2-(E)-butenyl 4-diphosphate + NADH → H2O + Isopentenyl diphosphate + NAD+  (cytosol)
   Genes: WP_040732559.1 or WP_040733690.1 or WP_040738650.1

21. Pyridoxine 5'-phosphate synthase
   1-deoxy-D-xylulose 5-phosphate + NAD+ + O-Phospho-4-hydroxy-L-threonine → CO2 + H+ + 2 H2O + NADH + Pyridoxine 5'-phosphate + Phosphate  (cytosol)

22. Pyridoxine 5'-phosphate oxidase, EC 1.4.3.5
   O2 + Pyridoxine 5'-phosphate → Hydrogen peroxide + Pyridoxal 5'-phosphate  (cytosol)
   Genes: WP_040731070.1

23. D-alanine transaminase
   D-Alanine + Pyridoxal 5'-phosphate → Pyridoxamine 5'-phosphate + Pyruvate  (cytosol)

24. Hypothetical enyme, EC 3.1.3.74
   H2O + Pyridoxamine 5'-phosphate → Phosphate + Pyridoxamine  (cytosol)
   Genes: WP_040739646.1

25. Pyridoxamine 5'-phosphate oxidase, EC 1.4.3.5
   H2O + O2 + Pyridoxamine 5'-phosphate → Hydrogen peroxide + Ammonium + Pyridoxal 5'-phosphate  (cytosol)
   Genes: WP_040731070.1

26. Alanine transaminase
   L-Alanine + Pyridoxal 5'-phosphate → Pyridoxamine 5'-phosphate + Pyruvate  (cytosol)

27. Pyridoxal 5-phosphate phosphatase, EC 3.1.3.74
   H2O + Pyridoxal 5'-phosphate → Phosphate + Pyridoxal  (cytosol)
   Genes: WP_040729416.1 or WP_040739646.1 or WP_083894335.1

28. Pyridoxal kinase, EC 2.7.1.35
   ATP + Pyridoxal → ADP + H+ + Pyridoxal 5'-phosphate  (cytosol)

29. Pyridoxine 5-phosphate phosphatase, EC 3.1.3.74
   H2O + Pyridoxine 5'-phosphate → Phosphate + Pyridoxine  (cytosol)
   Genes: WP_040739646.1 or WP_083894335.1

30. Thiazole phosphate synthesis
   ATP + L-Cysteine + 1-deoxy-D-xylulose 5-phosphate + L-Tyrosine → 4-Methyl-5-(2-phosphoethyl)-thiazole + L-Alanine + AMP + CO2 + H+ + H2O + Diphosphate + 4-Hydroxy-benzyl alcohol  (cytosol)
   Genes: WP_040739632.1 or WP_040739634.1

31. Thiamine-phosphate diphosphorylase, EC 2.5.1.3
   2-Methyl-4-amino-5-hydroxymethylpyrimidine diphosphate + 4-Methyl-5-(2-phosphoethyl)-thiazole + H+ → Diphosphate + Thiamin monophosphate  (cytosol)
   Genes: WP_040739635.1

32. Thiamine-phosphate kinase, EC 2.7.4.16
   ATP + Thiamin monophosphate → ADP + Thiamine diphosphate  (cytosol)
   Genes: WP_040742561.1 or WP_083894639.1

33. 2-oxoglutarate decarboxylase, EC 4.1.1.71
   2-Oxoglutarate + H+ + Thiamine diphosphate → CO2 + Succinate semialdehyde-thiamin diphosphate anion  (cytosol)
   Genes: WP_040739369.1

34. 2-succinyl-6-hydroxy-2,4-cyclohexadiene 1-carboxylate synthase
   Isochorismate + Succinate semialdehyde-thiamin diphosphate anion → 2-Succinyl-6-hydroxy-2,4-cyclohexadiene-1-carboxylate + Pyruvate + Thiamine diphosphate  (cytosol)
   Genes: WP_040739369.1

35. O-succinylbenzoate-CoA synthase, EC 4.2.1.113
   2-Succinyl-6-hydroxy-2,4-cyclohexadiene-1-carboxylate → H2O + O-Succinylbenzoate  (cytosol)
   Genes: WP_040739996.1

36. O-succinylbenzoate-CoA ligase, EC 6.2.1.26
   ATP + CoA + O-Succinylbenzoate → AMP + Diphosphate + O-Succinylbenzoyl-CoA  (cytosol)
   Genes: WP_040739373.1 or WP_040740131.1

37. Naphthoate synthase, EC 4.1.3.36
   O-Succinylbenzoyl-CoA → CoA + 1,4-Dihydroxy-2-naphthoate  (cytosol)
   Genes: WP_040739371.1

38. Thiamin pyrophosphatase, EC 3.6.1.15
   H2O + Thiamine diphosphate → H+ + Phosphate + Thiamin monophosphate  (cytosol)
   Genes: WP_040734603.1

39. Glutamyl-tRNA synthetase, EC 6.1.1.24
   ATP + L-Glutamate + TRNA (Glu) → AMP + L-Glutamyl-tRNA(Glu) + Diphosphate  (cytosol)
   Genes: WP_040729638.1

40. Glutamyl-tRNA reductase, EC 1.2.1.70
   L-Glutamyl-tRNA(Glu) + H+ + NADPH → L-Glutamate 1-semialdehyde + NADP+ + TRNA (Glu)  (cytosol)
   Genes: WP_040739414.1

41. Glutamate-1-semialdehyde aminotransferase, EC 5.4.3.8
   L-Glutamate 1-semialdehyde ⇌ 5-Amino-4-oxopentanoate  (cytosol)
   Genes: WP_040739401.1 or WP_040741669.1

42. Porphobilinogen synthase, EC 4.2.1.24
   2 5-Amino-4-oxopentanoate → H+ + 2 H2O + Porphobilinogen  (cytosol)
   Genes: WP_040739406.1

43. Hydroxymethylbilane synthase, EC 4.3.1.8
   H2O + 4 Porphobilinogen → Hydroxymethylbilane + 4 Ammonium  (cytosol)
   Genes: WP_040741678.1 or WP_051187336.1

44. Uroporphyrinogen-III synthase, EC 4.2.1.75
   Hydroxymethylbilane → H2O + Uroporphyrinogen III  (cytosol)
   Genes: WP_040739412.1

45. Uroporphyrinogen methyltransferase, EC 2.1.1.107
   2 S-Adenosyl-L-methionine + Uroporphyrinogen III → 2 S-Adenosyl-L-homocysteine + Dihydrosirohydrochlorin + H+  (cytosol)
   Genes: WP_040737183.1

46. Sirohydrochlorin dehydrogenase (NAD), EC 1.3.1.76
   Dihydrosirohydrochlorin + NAD+ → H+ + NADH + Sirohydrochlorin  (cytosol)
   Genes: WP_040737183.1

47. Sirohydrochlorin ferrochelatase, EC 4.99.1.4
   Fe2+ + Sirohydrochlorin → 3 H+ + Siroheme  (cytosol)
   Genes: WP_040737183.1

48. SHCHD3
   Dihydrosirohydrochlorin + NAD+ → H+ + NADH + Sirohydrochlorin 2  (cytosol)
   Genes: WP_040737183.1

49. Uroporphyrinogen decarboxylase (uroporphyrinogen III), EC 4.1.1.37
   4 H+ + Uroporphyrinogen III → 4 CO2 + Coproporphyrinogen III  (cytosol)
   Genes: WP_051186857.1

50. Coproporphyrinogen oxidase (O2 required), EC 1.3.3.3
   Coproporphyrinogen III + 2 H+ + O2 → 2 CO2 + 2 H2O + Protoporphyrinogen IX  (cytosol)
   Genes: WP_040742328.1 or WP_051186444.1 or WP_051187018.1

51. Protoporphyrinogen oxidase (aerobic), EC 1.3.3.4
   1.5 O2 + Protoporphyrinogen IX → 3 H2O + Protoporphyrin  (cytosol)
   Genes: WP_040732356.1 or WP_040736782.1 or WP_040743428.1

52. Ferrochelatase, EC 4.99.1.1
   Fe2+ + Protoporphyrin → 2 H+ + Protoheme  (cytosol)
   Genes: WP_083894540.1

53. O-Phospho-4-hydroxy-L-threonine:2-oxoglutarate aminotransferase, EC 2.6.1.52
   L-Glutamate + 2-Oxo-3-hydroxy-4-phosphobutanoate ⇌ 2-Oxoglutarate + O-Phospho-4-hydroxy-L-threonine  (cytosol)
   Genes: WP_040731054.1

54. 4-Hydroxy-L-threonine synthase, EC 4.2.3.1
   H2O + O-Phospho-4-hydroxy-L-threonine → 4-Hydroxy-L-threonine + Phosphate  (cytosol)
   Genes: WP_040732347.1

55. 4-Hydroxy-L-threonine kinase, EC 2.7.1
   4-Hydroxy-L-threonine + ATP → ADP + H+ + O-Phospho-4-hydroxy-L-threonine  (cytosol)

56. S-adenosylmethione:2-demthylmenaquinole methyltransferase (menaquinone 8), EC 2.1.1.163
   2-Demethylmenaquinol 8 + S-Adenosyl-L-methionine → S-Adenosyl-L-homocysteine + H+ + Menaquinol 8  (cytosol)
   Genes: WP_040729681.1 or WP_040734440.1 or WP_040742155.1

57. 4-amino-2-methyl-5-phosphomethylpyrimidine synthetase
   5-amino-1-(5-phospho-D-ribosyl)imidazole + H2O + NAD+ → 4-Amino-2-methyl-5-phosphomethylpyrimidine + 2 Formate + 3 H+ + NADH  (cytosol)
   Genes: WP_083895081.1

58. Phosphomethylpyrimidine kinase, EC 2.7.4.7
   4-Amino-2-methyl-5-phosphomethylpyrimidine + ATP → 2-Methyl-4-amino-5-hydroxymethylpyrimidine diphosphate + ADP  (cytosol)
   Genes: WP_040739601.1

59. 2-Methyl-4-amino-5-hydroxymethylpyrimidine diphosphatase
   2-Methyl-4-amino-5-hydroxymethylpyrimidine diphosphate + H2O → 4-Amino-2-methyl-5-phosphomethylpyrimidine + H+ + Phosphate  (cytosol)
   Genes: WP_040734603.1

60. 5-amino-6-(5-phosphoribosylamino)uracil reductase, EC 1.1.1.193
   5-Amino-6-(5'-phosphoribosylamino)uracil + H+ + NADPH → 5-Amino-6-(5'-phosphoribitylamino)uracil + NADP+  (cytosol)
   Genes: WP_040730971.1 or WP_051186850.1

61. Pyrimidine phosphatase, EC 3.1.3.-
   5-Amino-6-(5'-phosphoribitylamino)uracil + H2O → 4-(1-D-Ribitylamino)-5-aminouracil + Phosphate  (cytosol)

62. Riboflavin synthase, EC 2.5.1.78
   4-(1-D-Ribitylamino)-5-aminouracil + 3,4-dihydroxy-2-butanone 4-phosphate → 6,7-Dimethyl-8-(1-D-ribityl)lumazine + 2 H2O + Phosphate  (cytosol)
   Genes: WP_040736349.1 and WP_040736353.1

63. Riboflavin synthase, EC 2.5.1.9
   2 6,7-Dimethyl-8-(1-D-ribityl)lumazine → 4-(1-D-Ribitylamino)-5-aminouracil + Riboflavin  (cytosol)
   Genes: WP_040733288.1 or (WP_040736349.1 and WP_040736353.1)

64. Riboflavin kinase, EC 2.7.1.26
   ATP + Riboflavin → ADP + FMN + H+  (cytosol)
   Genes: WP_040734458.1 or WP_083894606.1

65. FMN adenylyltransferase, EC 2.7.7.2
   ATP + FMN + H+ → FAD + Diphosphate  (cytosol)
   Genes: WP_083894606.1

66. FMN reductase, EC 1.5.1.42
   FMN + H+ + NADH → Reduced FMN + NAD+  (cytosol)
   Genes: WP_040739766.1 or WP_040739901.1 or WP_040743159.1

67. FMN reductase, EC 1.5.1.39
   FMN + H+ + NADPH → Reduced FMN + NADP+  (cytosol)
   Genes: WP_040739766.1 or WP_040743159.1

68. Aspartate 1-decarboxylase, EC 4.1.1.15
   L-Aspartate + H+ → Beta-Alanine + CO2  (cytosol)
   Genes: WP_040730196.1 or WP_040737988.1

69. Pantothenate synthase, EC 6.3.2.1
   Beta-Alanine + ATP + (R)-Pantoate → AMP + H+ + (R)-Pantothenate + Diphosphate  (cytosol)
   Genes: WP_040730193.1 or WP_040742320.1

70. Pantothenate kinase, EC 2.7.1.33
   ATP + (R)-Pantothenate → D-4'-Phosphopantothenate + ADP + H+  (cytosol)
   Genes: WP_040730199.1 or WP_040738681.1

71. Phosphopantothenate-cysteine ligase, EC 6.3.2.5
   D-4'-Phosphopantothenate + CTP + L-Cysteine → N-((R)-4-Phosphopantothenoyl)-L-cysteine + CMP + H+ + Diphosphate  (cytosol)
   Genes: WP_040736381.1

72. Phosphopantothenoylcysteine decarboxylase, EC 4.1.1.36
   N-((R)-4-Phosphopantothenoyl)-L-cysteine + H+ → CO2 + Pantetheine 4'-phosphate  (cytosol)
   Genes: WP_040736381.1

73. Pantetheine-phosphate adenylyltransferase, EC 2.7.7.3
   ATP + H+ + Pantetheine 4'-phosphate → Dephospho-CoA + Diphosphate  (cytosol)
   Genes: WP_040737498.1

74. Dephospho-CoA kinase, EC 2.7.1.24
   ATP + Dephospho-CoA → ADP + CoA + H+  (cytosol)
   Genes: WP_040733702.1

75. L-aspartate oxidase, EC 1.5.99
   L-Aspartate + Fumarate → H+ + Iminoaspartate + Succinate  (cytosol)
   Genes: WP_040733611.1

76. Quinolinate synthase, EC 2.5.1.72
   Dihydroxyacetone phosphate + Iminoaspartate → 2 H2O + Phosphate + Quinolinate  (cytosol)
   Genes: WP_051186526.1

77. Nicotinate-nucleotide diphosphorylase (carboxylating), EC 2.4.2.19
   2 H+ + 5-Phospho-alpha-D-ribose 1-diphosphate + Quinolinate → CO2 + Nicotinate D-ribonucleotide + Diphosphate  (cytosol)
   Genes: WP_040733612.1

78. Biotin synthase (ala-L producing)
   L-Cysteine + Dethiobiotin → L-Alanine + Biotin + 2 H+  (cytosol)
   Genes: WP_040733602.1

79. Biotin synthase, EC 2.8.1.6
   Dethiobiotin + 2 Sulfur ⇌ Biotin + Hydrogen sulfide  (cytosol)
   Genes: WP_040733602.1

80. Cobinamide adenyltransferase, EC 2.5.1.17
   ATP + Cobinamide + H+ ⇌ Adenosyl cobinamide + Inorganic triphosphate  (cytosol)
   Genes: WP_040737215.1

81. Cob(I)alamin adenosyltransferase, EC 2.5.1.17
   ATP + Cob(I)alamin + H+ ⇌ Adenosylcobalamin + Inorganic triphosphate  (cytosol)
   Genes: WP_040737215.1

82. Cobinamide adenyltransferase
   ATP + Cobinamide + H2O → Adenosyl cobinamide + Phosphate + Diphosphate  (cytosol)

83. Cob(I)alamin adenosyltransferase, EC 2.5.1.17
   ATP + Cob(I)alamin + H2O → Adenosylcobalamin + Phosphate + Diphosphate  (cytosol)

84. Cyclic pyranopterin monophosphate synthase, EC 4.1.99.18
   GTP + H2O → Cyclic pyranopterin monophosphate + Diphosphate  (cytosol)
   Genes: (WP_040737697.1 and WP_051186966.1) or (WP_040737697.1 and WP_083894773.1)

85. Molybdopterin synthase
   Cyclic pyranopterin monophosphate + Cu2+ + 2 MoaD Protein with thiocarboxylate → 5 H+ + 2 MoaD Protein with carboxylate + Molybdopterin  (cytosol)

86. Molybdopterin synthase sulfurylase
   ATP + H+ + MoaD Protein with carboxylate → MoaD Protein with bound AMP + Diphosphate  (cytosol)
   Genes: WP_040740677.1

87. MoaD sulfuration (nadh, assumed)
   IscS with bound sulfur + MoaD Protein with bound AMP + NADH → AMP + IscS sulfur acceptor protein + MoaD Protein with thiocarboxylate + NAD+  (cytosol)

88. ISC Cysteine desulfuration
   L-Cysteine + IscS sulfur acceptor protein → L-Alanine + IscS with bound sulfur  (cytosol)
   Genes: WP_040737637.1

89. Molybdopterin adenylyltransferase, EC 2.7.7.75
   ATP + H+ + Molybdopterin → Adenylated molybdopterin + Diphosphate  (cytosol)
   Genes: WP_051187278.1

90. Bis-molybdenum cofactor synthase
   Molybdenum cofactor + Adenylated molybdopterin → AMP + Bis-molybdenum cofactor + Cu2+  (cytosol)
   Genes: WP_040737696.1 or WP_040738159.1 or WP_040738978.1

91. Bis-molybdopterin guanine dinucleotide synthase (single GDP)
   Bis-molybdenum cofactor + GTP + H+ → Bis-molybdopterin mono-guanine dinucleotide + Diphosphate  (cytosol)

92. Bis-molybdopterin guanine dinucleotide synthase
   Bis-molybdopterin mono-guanine dinucleotide + GTP + H+ → Bis-molybdopterin guanine dinucleotide + Diphosphate  (cytosol)

93. Molybdenum cofactor synthase
   2 H+ + Molybdate + Adenylated molybdopterin → AMP + Cu2+ + H2O + Molybdenum cofactor  (cytosol)
   Genes: WP_040737696.1 or WP_040738159.1 or WP_040738978.1

94. 3,4-Dihydroxy-2-butanone-4-phosphate synthase, EC 4.1.99.12
   D-Ribulose 5-phosphate → 3,4-dihydroxy-2-butanone 4-phosphate + Formate + H+  (cytosol)

95. Erythrose 4-phosphate dehydrogenase, EC 1.2.1.72
   D-Erythrose 4-phosphate + H2O + NAD+ ⇌ 4-Phospho-D-erythronate + 2 H+ + NADH  (cytosol)

96. Erythronate 4-phosphate (4per) dehydrogenase, EC 1.1.1.290
   4-Phospho-D-erythronate + NAD+ ⇌ H+ + NADH + 2-Oxo-3-hydroxy-4-phosphobutanoate  (cytosol)
   Genes: WP_040742311.1

97. Glutathione hydralase (periplasmic), EC 3.4.19, 3.4.19.13
   Reduced glutathione + H2O → Cys-Gly + L-Glutamate  (periplasm)
   Genes: WP_040743410.1

98. GTP cyclohydrolase I, EC 3.5.4.16
   GTP + H2O → 2-Amino-4-hydroxy-6-(erythro-1,2,3-trihydroxypropyl)dihydropteridine triphosphate + Formate + H+  (cytosol)
   Genes: WP_085998114.1

99. Dihydroneopterin triphosphate pyrophosphatase, EC 3.6.1.67
   2-Amino-4-hydroxy-6-(erythro-1,2,3-trihydroxypropyl)dihydropteridine triphosphate + H2O → Dihydroneopterin monophosphate + H+ + Diphosphate  (cytosol)
   Genes: WP_040734436.1 or WP_040734603.1 or WP_040735225.1 or WP_040738024.1 or WP_040739222.1 or WP_040739231.1 or WP_040741295.1 or WP_040742697.1 or WP_051187802.1

100. Dihydroneopterin monophosphate dephosphorylase, EC 3.6.1.-
   Dihydroneopterin monophosphate + H2O → Dihydroneopterin + Phosphate  (cytosol)
   Genes: WP_040735225.1 or WP_040738022.1 or WP_040738024.1 or WP_040742697.1 or WP_051186196.1

101. Dihydroneopterin aldolase reversible, EC 4.1.2.25
   Dihydroneopterin ⇌ 6-hydroxymethyl dihydropterin + Glycolaldehyde  (cytosol)
   Genes: WP_051186213.1

102. 6-hydroxymethyl-dihydropterin pyrophosphokinase, EC 2.7.6.3
   6-hydroxymethyl dihydropterin + ATP → 6-hydroxymethyl-dihydropterin pyrophosphate + AMP + H+  (cytosol)

103. GTP diphosphokinase, EC 2.7.6.5
   ATP + GTP → AMP + Guanosine 3'-diphosphate 5'-triphosphate + H+  (cytosol)
   Genes: WP_063713370.1

104. Guanosine 3'-diphosphate 5'-triphosphate 3'-diphosphatase, EC 3.1.7.2
   Guanosine 3'-diphosphate 5'-triphosphate + H2O → GTP + Diphosphate  (cytosol)
   Genes: WP_083894729.1

105. Guanosine-5'-triphosphate,3'-diphosphate diphosphatase, EC 3.6.1.40
   Guanosine 3'-diphosphate 5'-triphosphate + H2O → H+ + Phosphate + Guanosine 3',5'-bis(diphosphate)  (cytosol)

106. Guanosine-3',5'-bis(diphosphate) 3'-diphosphatase, EC 3.1.7.2
   H2O + Guanosine 3',5'-bis(diphosphate) → GDP + Diphosphate  (cytosol)
   Genes: WP_083894729.1

107. Hydroxymethylpyrimidine kinase (ATP), EC 2.7.1.49
   4-Amino-5-hydroxymethyl-2-methylpyrimidine + ATP → 4-Amino-2-methyl-5-phosphomethylpyrimidine + ADP + H+  (cytosol)
   Genes: WP_040739601.1

108. Isochorismate synthase, EC 5.4.4.2
   Chorismate ⇌ Isochorismate  (cytosol)

109. Isochorismatase, EC 3.3.2.1
   H2O + Isochorismate → 2,3-Dihydro-2,3-dihydroxybenzoate + Pyruvate  (cytosol)
   Genes: WP_040733285.1 or WP_040740734.1

110. 2,3-dihydro-2,3-dihydroxybenzoate dehydrogenase, EC 1.3.1.28
   2,3-Dihydro-2,3-dihydroxybenzoate + NAD+ ⇌ 2,3-Dihydroxybenzoate + H+ + NADH  (cytosol)
   Genes: WP_083894883.1

111. 2,3-dihydroxybenzoate adenylate synthase, EC 2.7.7.58
   2,3-Dihydroxybenzoate + ATP + H+ → (2,3-Dihydroxybenzoyl)adenylate + Diphosphate  (cytosol)
   Genes: WP_085998323.1

112. Enterochelin synthase
   3 (2,3-Dihydroxybenzoyl)adenylate + 3 L-seryl-AMP → 6 AMP + Enterochelin + 9 H+  (cytosol)
   Genes: WP_040738245.1

113. 3-methyl-2-oxobutanoate hydroxymethyltransferase, EC 2.1.2.11
   3-Methyl-2-oxobutanoate + H2O + 5,10-Methylenetetrahydrofolate → 2-Dehydropantoate + 5,6,7,8-Tetrahydrofolate  (cytosol)
   Genes: WP_040733277.1

114. 2-dehydropantoate 2-reductase, EC 1.1.1.169
   2-Dehydropantoate + H+ + NADPH → NADP+ + (R)-Pantoate  (cytosol)
   Genes: WP_040735620.1 or WP_040741658.1

115. NAD diphosphatase, EC 3.6.1.9
   H2O + NAD+ → AMP + 2 H+ + NMN  (cytosol)
   Genes: WP_040738138.1 or WP_051186955.1

116. Nicotinamide-nucleotide adenylyltransferase, EC 2.7.7.18
   ATP + H+ + NMN → NAD+ + Diphosphate  (cytosol)
   Genes: WP_040734436.1

117. NAD kinase, EC 2.7.1.23
   ATP + NAD+ → ADP + H+ + NADP+  (cytosol)
   Genes: WP_040734139.1

118. NAD nucleosidase, EC 3.5.1.-
   H2O + NAD+ → ADPribose + H+ + Nicotinamide  (cytosol)

119. Nicotinamidase, EC 3.5.1.19
   H2O + Nicotinamide → Nicotinate + Ammonium  (cytosol)
   Genes: WP_040732397.1 or WP_040741299.1

120. Nicotinic acid mononucleotide pyrophosphorylase, EC 6.3.4.21
   ATP + H2O + Nicotinate + 5-Phospho-alpha-D-ribose 1-diphosphate → ADP + Nicotinate D-ribonucleotide + Phosphate + Diphosphate  (cytosol)
   Genes: WP_040732398.1

121. NAD synthase (nh3), EC 6.3.1.5
   ATP + Deamino-NAD+ + Ammonium → AMP + H+ + NAD+ + Diphosphate  (cytosol)
   Genes: WP_040737691.1

122. Ribosylnicotinamide kinase, EC 2.7.1.22
   ATP + N Ribosylnicotinamide C11H15N2O5 → ADP + H+ + NMN  (cytosol)
   Genes: WP_040743535.1

123. (L-seryl)adenylate synthase
   ATP + H+ + L-Serine ⇌ Diphosphate + L-seryl-AMP  (cytosol)
   Genes: WP_040743002.1 or WP_051186582.1

124. Formaldehyde dehydrogenase, EC 1.1.1, 1.1.1.284
   Hydroxymethylglutathione + NAD+ ⇌ S-Formylglutathione + H+ + NADH  (cytosol)
   Genes: WP_040733132.1

125. S-Formylglutathione hydralase, EC 3.1.2.12
   S-Formylglutathione + H2O → Formate + Reduced glutathione + H+  (cytosol)
   Genes: WP_040731319.1 or WP_040732531.1 or WP_040735509.1 or WP_051186166.1 or WP_085998116.1

126. Formaldehyde glutathione ligase (spontaneous), EC 4.4.1.22
   Formaldehyde + Reduced glutathione ⇌ Hydroxymethylglutathione  (cytosol)
   Genes: none (spontaneous)

Genes: WP_040734603.1, WP_040732347.1, WP_040730781.1, WP_083894555.1, WP_040729681.1, WP_040734440.1, WP_040742155.1, WP_040729253.1, WP_083895081.1, WP_040730971.1, WP_051186850.1, WP_040730196.1, WP_040737988.1, WP_040733611.1, WP_040737696.1, WP_040738159.1, WP_040738978.1, WP_040733602.1, WP_040737215.1, WP_040738918.1, WP_040737697.1, WP_051186966.1, WP_083894773.1, WP_040742328.1, WP_051186444.1, WP_051187018.1, WP_083894883.1, WP_085998323.1, WP_040739161.1, WP_051186422.1, WP_040739390.1, WP_051186213.1, WP_040738559.1, WP_051186212.1, WP_040740529.1, WP_051187853.1, WP_083894429.1, WP_040733690.1, WP_040738650.1, WP_040735225.1, WP_040738022.1, WP_040738024.1, WP_040742697.1, WP_051186196.1, WP_040734436.1, WP_040739222.1, WP_040739231.1, WP_040741295.1, WP_051187802.1, WP_040733702.1, WP_040735620.1, WP_040741658.1, WP_040737304.1, WP_083894305.1, WP_040738245.1, WP_040733132.1, WP_083894540.1, WP_083894606.1, WP_040739766.1, WP_040739901.1, WP_040743159.1, WP_040739401.1, WP_040741669.1, WP_083894729.1, WP_040739414.1, WP_040729638.1, WP_040738683.1, WP_040741392.1, WP_040743410.1, WP_085998114.1, WP_063713370.1, WP_040741678.1, WP_051187336.1, WP_040739601.1, WP_040739646.1, WP_040733285.1, WP_040740734.1, WP_040737637.1, WP_040734048.1, WP_040734317.1, WP_040740920.1, WP_040742867.1, WP_040732559.1, WP_040737300.1, WP_040730325.1, WP_051186220.1, WP_040733277.1, WP_051187278.1, WP_040740677.1, WP_040738138.1, WP_051186955.1, WP_040734139.1, WP_040737691.1, WP_040732398.1, WP_040732397.1, WP_040741299.1, WP_040733612.1, WP_040739371.1, WP_040739355.1, WP_040731054.1, WP_040739369.1, WP_040730193.1, WP_040742320.1, WP_040731070.1, WP_083894335.1, WP_040742311.1, WP_040730199.1, WP_040738681.1, WP_040739406.1, WP_040736381.1, WP_040732356.1, WP_040736782.1, WP_040743428.1, WP_040737498.1, WP_040729416.1, WP_051186526.1, WP_040734458.1, WP_040736349.1, WP_040736353.1, WP_040733288.1, WP_040743535.1, WP_040743002.1, WP_051186582.1, WP_040731319.1, WP_040732531.1, WP_040735509.1, WP_051186166.1, WP_085998116.1, WP_040737183.1, WP_040739373.1, WP_040740131.1, WP_040739996.1, WP_040739632.1, WP_040739634.1, WP_040742561.1, WP_083894639.1, WP_040739635.1, WP_040739412.1, WP_051186857.1